Organism: Candidatus Pantoea edessiphila. Proteins placed by automatic annotation (unreviewed entries).

Sub-pathway: 3-deoxy-D-manno-octulosonate from D-ribulose 5-phosphate
Step 3 of 3: 3-deoxy-manno-octulosonate-8-phosphatase (EC 3.1.3.45). Genes: CRV10_01710 (A0A2P5SWE6)
  3-deoxy-alpha-D-manno-2-octulosonate-8-phosphate + H2O = 3-deoxy-alpha-D-manno-oct-2-ulosonate + phosphate [RHEA:11500]

Pathway: 3-deoxy-D-manno-octulosonate biosynthesis (carbohydrate biosynthesis) in Candidatus Pantoea edessiphila.
